Organism: Carpinus fangiana
Source: MapMan bin assignment (PLAZA 5.0)

Proteome (84):
Cfa013465, Cfa001352, Cfa001023, Cfa024589, Cfa012674, Cfa010016, Cfa015436, Cfa007697, Cfa003357, Cfa010059, Cfa010935, Cfa014435, Cfa008985, Cfa026323, Cfa007206, Cfa004428, Cfa009207, Cfa004127, Cfa014436, Cfa008753, Cfa023737, Cfa013427, Cfa023388, Cfa022266, Cfa012352,
Cfa010607, Cfa016891, Cfa003609, Cfa014920, Cfa013616, Cfa015342, Cfa017267, Cfa003265, Cfa011249, Cfa009726, Cfa019648, Cfa017497, Cfa008147, Cfa004485, Cfa008676, Cfa017563, Cfa019204, Cfa010640, Cfa017612, Cfa021813, Cfa012613, Cfa023814, Cfa011314, Cfa022702, Cfa014474,
Cfa025712, Cfa006370, Cfa000956, Cfa016141, Cfa023339, Cfa012353, Cfa024277, Cfa008677, Cfa012748, Cfa001376, Cfa027004, Cfa019476, Cfa010257, Cfa000365, Cfa004971, Cfa007235, Cfa023575, Cfa002573, Cfa010726, Cfa025064, Cfa011670, Cfa006962, Cfa010364, Cfa002136, Cfa010741,
Cfa022885, Cfa021513, Cfa006691, Cfa026959, Cfa015174, Cfa011879, Cfa003935, Cfa005910, Cfa008678

Processome (55):
Cfa014311, Cfa010285, Cfa026475, Cfa021842, Cfa018383, Cfa013557, Cfa026526, Cfa013262, Cfa018843, Cfa024431, Cfa010283, Cfa010504, Cfa014508, Cfa025296, Cfa018157, Cfa023894, Cfa024104, Cfa005063, Cfa016303, Cfa003716, Cfa005931, Cfa007372, Cfa027221, Cfa011225, Cfa017617,
Cfa016917, Cfa026891, Cfa003549, Cfa001600, Cfa009920, Cfa005512, Cfa025549, Cfa010803, Cfa020553, Cfa023248, Cfa002719, Cfa003490, Cfa007659, Cfa014010, Cfa025636, Cfa011724, Cfa008157, Cfa013402, Cfa023432, Cfa021710, Cfa002549, Cfa024980, Cfa018082, Cfa007661, Cfa024410,
Cfa026970, Cfa010182, Cfa022185, Cfa017177, Cfa016373

MapMan bin: Protein biosynthesis > ribosome biogenesis > large ribosomal subunit (LSU)
Identifier: 17.1.2
Parent bin: Protein biosynthesis > ribosome biogenesis
Child terms with annotated genes: Protein biosynthesis > ribosome biogenesis > large ribosomal subunit (LSU) > LSU proteome (84); Protein biosynthesis > ribosome biogenesis > large ribosomal subunit (LSU) > LSU processome (55)
